Organism: Herpetotheres cachinnans. Proteins placed by automatic annotation (unreviewed entries).

Other members. Genes: Impdh1 (HERCAC_R08917, A0A7L0H866)

Pathway: XMP biosynthesis via de novo pathway (purine metabolism) in Herpetotheres cachinnans.
